CCN3
Organism: Sus scrofa

Receptors in cell-cell communication lists:
1. ITGA5: listed by ConnectomeDB2025; inferred from the human pair; PMID 12695522
2. ITGA6: listed by ConnectomeDB2025; inferred from the human pair; PMID 12695522
3. ITGAV: listed by ConnectomeDB2025; inferred from the human pair; PMID 12695522
4. ITGB1 (Integrin beta-1): listed by ConnectomeDB2025; inferred from the human pair; PMID 12695522
5. ITGB3: listed by ConnectomeDB2025; inferred from the human pair; PMID 12695522
6. NOTCH1: listed by ConnectomeDB2025; inferred from the human pair; PMID 12050162, 24308033